Organism: Amborella trichopoda
Source: MapMan bin assignment (PLAZA 5.0)

Genes assigned to this bin (1):
- ATR0730G038

MapMan bin: Carbohydrate metabolism > starch metabolism > degradation > dephosphorylation > alpha-amylase-binding scaffold protein (LSF1)
Identifier: 3.2.3.2.3
Parent bin: Carbohydrate metabolism > starch metabolism > degradation > dephosphorylation
